# Pantothenate and CoA biosynthesis - Ziziphus jujuba (Chinese jujube)
KEGG pathway zju00770
Organism: Ziziphus jujuba (Chinese jujube) (Eukaryotes > Plants > Eudicots > Buckthorn family)
Genes are placed on KEGG's reference pathway by orthology. The organism may not use every step.
Class: Metabolism > Metabolism of cofactors and vitamins

## Coenzyme A biosynthesis, pantothenate => CoA (module M00120, complete in this genome)
(1) Pantothenate => D-4'-Phosphopantothenate. ATP + Pantothenate <=> ADP + D-4'-Phosphopantothenate (R03018, EC 2.7.1.33). Catalysed by type II pantothenate kinase: 125420001.
(2) D-4'-Phosphopantothenate => (R)-4'-Phosphopantothenoyl-L-cysteine. ATP + D-4'-Phosphopantothenate + L-Cysteine <=> AMP + Diphosphate + (R)-4'-Phosphopantothenoyl-L-cysteine (R04230, EC 6.3.2.51). Catalysed by phosphopantothenate---cysteine ligase (ATP): 107422696.
(3) (R)-4'-Phosphopantothenoyl-L-cysteine => Pantetheine 4'-phosphate. (R)-4'-Phosphopantothenoyl-L-cysteine <=> Pantetheine 4'-phosphate + CO2 (R03269, EC 4.1.1.36). Catalysed by phosphopantothenoylcysteine decarboxylase: 107418129, 107418160, 132799091.
(4) Pantetheine 4'-phosphate <=> Dephospho-CoA. ATP + Pantetheine 4'-phosphate <=> Diphosphate + Dephospho-CoA (R03035, EC 2.7.7.3). Catalysed by pantetheine-phosphate adenylyltransferase: 107424665.
(5) Dephospho-CoA => CoA. ATP + Dephospho-CoA <=> ADP + CoA (R00130, EC 2.7.1.24). Catalysed by dephospho-CoA kinase: 107426295.

## Pyrimidine degradation, uracil => beta-alanine, thymine => 3-aminoisobutanoate (module M00046, complete in this genome)
(1) Uracil <=> 5,6-Dihydrouracil. 5,6-Dihydrouracil + NADP+ <=> Uracil + NADPH + H+ (R00978, EC 1.3.1.2). Catalysed by dihydropyrimidine dehydrogenase (NADP+): 107408650.
(2) 5,6-Dihydrouracil => 3-Ureidopropionate. 5,6-Dihydrouracil + H2O <=> 3-Ureidopropionate (R02269, EC 3.5.2.2). Catalysed by dihydropyrimidinase: 107428140, 125418751.
(3) 3-Ureidopropionate => beta-Alanine. 3-Ureidopropionate + H2O <=> beta-Alanine + CO2 + Ammonia (R00905, EC 3.5.1.6). Catalysed by beta-ureidopropionase: 107427862.
(4) New starting compound: Thymine => (R)-5,6-Dihydrothymine. (R)-5,6-Dihydrothymine + NADP+ <=> Thymine + NADPH + H+ (R01415, EC 1.3.1.2). Catalysed by dihydropyrimidine dehydrogenase (NADP+): 107408650.
(5) (R)-5,6-Dihydrothymine => (R)-3-Ureidoisobutyrate. (R)-5,6-Dihydrothymine + H2O <=> (R)-3-Ureidoisobutyrate (R03055, EC 3.5.2.2). Catalysed by dihydropyrimidinase: 107428140, 125418751.
(6) (R)-3-Ureidoisobutyrate => (R)-3-Amino-2-methylpropanoate. (R)-3-Ureidoisobutyrate + H2O <=> (R)-3-Amino-2-methylpropanoate + CO2 + Ammonia (R04666, EC 3.5.1.6). Catalysed by beta-ureidopropionase: 107427862.

## Pantothenate biosynthesis, 2-oxoisovalerate/spermine => pantothenate (module M00913, partly present)
(1) 3-Methyl-2-oxobutanoic acid => 2-Dehydropantoate. 5,10-Methylenetetrahydrofolate + 3-Methyl-2-oxobutanoic acid + H2O <=> Tetrahydrofolate + 2-Dehydropantoate (R01226, EC 2.1.2.11). Catalysed by 3-methyl-2-oxobutanoate hydroxymethyltransferase: 107432882.
(2) 2-Dehydropantoate <=> (R)-Pantoate. Reaction R02472. No gene is listed for this step.
(3) New starting compound: Spermine => 3-Aminopropanal. Spermine + Oxygen + H2O <=> Spermidine + 3-Aminopropanal + Hydrogen peroxide (R09076, EC 1.5.3.17). Catalysed by polyamine oxidase: 107416625.
(4) 3-Aminopropanal => beta-Alanine. 3-Aminopropanal + NAD+ + H2O <=> beta-Alanine + NADH + H+ (R00904, EC 1.2.1.3). Catalysed by aldehyde dehydrogenase (NAD+): 107405734, 107412581, 107418949, 107425367, 107428629, 125421093, 132803832.
(5) (R)-Pantoate + beta-Alanine => Pantothenate. ATP + (R)-Pantoate + beta-Alanine <=> AMP + Diphosphate + Pantothenate (R02473, EC 6.3.2.1). Catalysed by pantoate--beta-alanine ligase: 107426771.

## Further reactions
* L-Valine <=> 3-Methyl-2-oxobutanoic acid. L-Valine + 2-Oxoglutarate <=> 3-Methyl-2-oxobutanoic acid + L-Glutamate (R01214, EC 2.6.1.42). Catalysed by branched-chain amino acid aminotransferase: 107420601, 107420625, 107420627, 107425030, 107427095, 107427107.
* Pantetheine 4'-phosphate <=> Dephospho-CoA. Dephospho-CoA + H2O <=> Pantetheine 4'-phosphate + AMP (R03036, EC 3.6.1.9). Catalysed by ectonucleotide pyrophosphatase/phosphodiesterase family member 1/3: 107423960.
* CoA + Apo-[acyl-carrier protein] => Acyl-carrier protein + Adenosine 3',5'-bisphosphate. CoA + Apo-[acyl-carrier protein] <=> Adenosine 3',5'-bisphosphate + Acyl-carrier protein (R01625, EC 2.7.8.-). Catalysed by 4'-phosphopantetheinyl transferase: 107413037, 107432083.
* Pyruvate => (S)-2-Acetolactate. (S)-2-Acetolactate + CO2 <=> 2 Pyruvate (R00226, EC 2.2.1.6). Catalysed by acetolactate synthase I/II/III large subunit: 107418034; acetolactate synthase I/III small subunit: 107408078, 107410657.
* (S)-2-Acetolactate => (R)-2,3-Dihydroxy-3-methylbutanoate. (R)-2,3-Dihydroxy-3-methylbutanoate + NADP+ <=> (S)-2-Acetolactate + NADPH + H+ (R04439, EC 1.1.1.86). Catalysed by ketol-acid reductoisomerase: 107417237.
* (R)-2,3-Dihydroxy-3-methylbutanoate => 3-Methyl-2-oxobutanoic acid. (R)-2,3-Dihydroxy-3-methylbutanoate <=> 3-Methyl-2-oxobutanoic acid + H2O (R04441, EC 4.2.1.9). Catalysed by dihydroxy-acid dehydratase: 107404461, 107422557.
* Pantetheine => Pantetheine 4'-phosphate. ATP + Pantetheine <=> ADP + Pantetheine 4'-phosphate (R02971, EC 2.7.1.33). Catalysed by type II pantothenate kinase: 125420001.
* N-((R)-Pantothenoyl)-L-cysteine => (R)-4'-Phosphopantothenoyl-L-cysteine. ATP + N-((R)-Pantothenoyl)-L-cysteine <=> ADP + (R)-4'-Phosphopantothenoyl-L-cysteine (R04391, EC 2.7.1.33). Catalysed by type II pantothenate kinase: 125420001.

## Modules complete in this genome
* Valine/isoleucine biosynthesis, pyruvate => valine / 2-oxobutanoate => isoleucine (M00019)
* Pyrimidine degradation, uracil => beta-alanine, thymine => 3-aminoisobutanoate (M00046)
* Coenzyme A biosynthesis, pantothenate => CoA (M00120)
